L-serine biosynthesis in Parazoarcus communis

Class: Amino-acid biosynthesis. Proteins placed by automatic annotation (unreviewed entries).

Sub-pathway: L-serine from 3-phospho-D-glycerate
Step 2 of 3: phosphoserine transaminase (EC 2.6.1.52). Genes: serC (CEW83_00535, A0A2U8GK87)
  O-phospho-L-serine + 2-oxoglutarate = 3-phosphooxypyruvate + L-glutamate [RHEA:14329]
  4-(phosphooxy)-L-threonine + 2-oxoglutarate = (R)-3-hydroxy-2-oxo-4-phosphooxybutanoate + L-glutamate [RHEA:16573]
Step 3 of 3: phosphoserine phosphatase (EC 3.1.3.3). Genes: serB (CEW83_04665, A0A2U8GMB0)
  O-phospho-D-serine + H2O = D-serine + phosphate [RHEA:24873]
  O-phospho-L-serine + H2O = L-serine + phosphate [RHEA:21208]
